Phenylalanine, tyrosine and tryptophan biosynthesis - Egibacter rhizosphaerae
KEGG pathway erz00400
Organism: Egibacter rhizosphaerae (Prokaryotes > Bacteria > Actinomycetota > Egibacter)
Projected from a reference pathway through KEGG orthologs, so not all of it need apply to this organism.
Class: Metabolism > Amino acid metabolism

[Tryptophan biosynthesis, chorismate => tryptophan (module M00023, complete in this genome)]
1. Chorismate => Anthranilate. Chorismate + Ammonia <=> Anthranilate + Pyruvate + H2O (R00985, EC 4.1.3.27). Catalysed by anthranilate synthase component I: trpE (ER308_21085); anthranilate synthase component II: ER308_10735. Alternatively: Chorismate + L-Glutamine <=> Anthranilate + Pyruvate + L-Glutamate (R00986, EC 4.1.3.27). Catalysed by anthranilate synthase component I: trpE; anthranilate synthase component II: ER308_10735.
2. Anthranilate <=> N-(5-Phospho-D-ribosyl)anthranilate. N-(5-Phospho-D-ribosyl)anthranilate + Diphosphate <=> Anthranilate + 5-Phospho-alpha-D-ribose 1-diphosphate (R01073, EC 2.4.2.18). Catalysed by anthranilate phosphoribosyltransferase: trpD (ER308_00615).
3. N-(5-Phospho-D-ribosyl)anthranilate <=> 1-(2-Carboxyphenylamino)-1-deoxy-D-ribulose 5-phosphate (R03509, EC 5.3.1.24). Catalysed by phosphoribosylanthranilate isomerase: ER308_18255; phosphoribosyl isomerase A: hisA (ER308_21105).
4. 1-(2-Carboxyphenylamino)-1-deoxy-D-ribulose 5-phosphate <=> Indoleglycerol phosphate. 1-(2-Carboxyphenylamino)-1-deoxy-D-ribulose 5-phosphate <=> Indoleglycerol phosphate + CO2 + H2O (R03508, EC 4.1.1.48). Catalysed by indole-3-glycerol phosphate synthase: ER308_21065.
5. Indoleglycerol phosphate <=> L-Tryptophan. L-Serine + Indoleglycerol phosphate <=> L-Tryptophan + D-Glyceraldehyde 3-phosphate + H2O (R02722, EC 4.2.1.20). Catalysed by tryptophan synthase alpha chain: trpA (ER308_21055); tryptophan synthase beta chain: trpB (ER308_21060); tryptophan synthase beta chain: ER308_20225.

[Shikimate pathway, phosphoenolpyruvate + erythrose-4P => chorismate (module M00022, partly present)]
1. Phosphoenolpyruvate + D-Erythrose 4-phosphate => 2-Dehydro-3-deoxy-D-arabino-heptonate 7-phosphate. Phosphoenolpyruvate + D-Erythrose 4-phosphate + H2O <=> 2-Dehydro-3-deoxy-D-arabino-heptonate 7-phosphate + Orthophosphate (R01826, EC 2.5.1.54). Catalysed by 3-deoxy-7-phosphoheptulonate synthase: ER308_00805.
2. 2-Dehydro-3-deoxy-D-arabino-heptonate 7-phosphate => 3-Dehydroquinate. 2-Dehydro-3-deoxy-D-arabino-heptonate 7-phosphate <=> 3-Dehydroquinate + Orthophosphate (R03083, EC 4.2.3.4). Catalysed by 3-dehydroquinate synthase: aroB (ER308_19435).
3. 3-Dehydroquinate <=> 3-Dehydroshikimate. 3-Dehydroquinate <=> 3-Dehydroshikimate + H2O (R03084, EC 4.2.1.10). Catalysed by 3-dehydroquinate dehydratase II: ER308_19445.
4. 3-Dehydroshikimate <=> Shikimate. Reaction R02413. No gene is listed for this step.
5. Shikimate => Shikimate 3-phosphate. ATP + Shikimate <=> ADP + Shikimate 3-phosphate (R02412, EC 2.7.1.71). Catalysed by shikimate kinase: ER308_19430.
6. Shikimate 3-phosphate <=> 5-O-(1-Carboxyvinyl)-3-phosphoshikimate. Phosphoenolpyruvate + Shikimate 3-phosphate <=> Orthophosphate + 5-O-(1-Carboxyvinyl)-3-phosphoshikimate (R03460, EC 2.5.1.19). Catalysed by 3-phosphoshikimate 1-carboxyvinyltransferase: aroA (ER308_19835).
7. 5-O-(1-Carboxyvinyl)-3-phosphoshikimate => Chorismate. 5-O-(1-Carboxyvinyl)-3-phosphoshikimate <=> Chorismate + Orthophosphate (R01714, EC 4.2.3.5). Catalysed by chorismate synthase: ER308_19425.

[Phenylalanine biosynthesis, chorismate => phenylpyruvate => phenylalanine (module M00024, partly present)]
1. Chorismate <=> Prephenate (R01715, EC 5.4.99.5). Catalysed by chorismate mutase: aroH (ER308_19825).
2. Prephenate => Phenylpyruvate. Prephenate <=> Phenylpyruvate + H2O + CO2 (R01373, EC 4.2.1.51). Catalysed by prephenate dehydratase: pheA (ER308_09225).
3. Phenylpyruvate <=> L-Phenylalanine. L-Phenylalanine + 2-Oxoglutarate <=> Phenylpyruvate + L-Glutamate (R00694, EC 2.6.1.1, 2.6.1.9). Catalysed by aspartate aminotransferase: ER308_13215, ER308_00830; histidinol-phosphate aminotransferase: hisC (ER308_21120), hisC (ER308_09930).

[Tyrosine biosynthesis, chorismate => HPP => tyrosine (module M00025, partly present)]
1. Chorismate <=> Prephenate. Reaction R01715 (aroH), as in step 1 of module M00024.
2. Prephenate <=> 3-(4-Hydroxyphenyl)pyruvate. Prephenate + NAD+ <=> 3-(4-Hydroxyphenyl)pyruvate + CO2 + NADH + H+ (R01728, EC 1.3.1.12). Catalysed by prephenate dehydrogenase: ER308_19830.
3. 3-(4-Hydroxyphenyl)pyruvate <=> L-Tyrosine. L-Tyrosine + 2-Oxoglutarate <=> 3-(4-Hydroxyphenyl)pyruvate + L-Glutamate (R00734, EC 2.6.1.1, 2.6.1.9). Catalysed by aspartate aminotransferase: ER308_13215, ER308_00830; histidinol-phosphate aminotransferase: hisC.

[Further reactions]
L-Arogenate => L-Phenylalanine. L-Arogenate <=> L-Phenylalanine + H2O + CO2 (R00691, EC 4.2.1.51). Catalysed by prephenate dehydratase: pheA.
Indoleglycerol phosphate <=> Indole. Indoleglycerol phosphate <=> Indole + D-Glyceraldehyde 3-phosphate (R02340, EC 4.2.1.20). Catalysed by tryptophan synthase alpha chain: trpA; tryptophan synthase beta chain: trpB; tryptophan synthase beta chain: ER308_20225.
Indole => L-Tryptophan. L-Serine + Indole <=> L-Tryptophan + H2O (R00674, EC 4.2.1.20). Catalysed by tryptophan synthase alpha chain: trpA; tryptophan synthase beta chain: trpB; tryptophan synthase beta chain: ER308_20225.

[Modules complete in this genome]
Tryptophan biosynthesis, chorismate => tryptophan (M00023)
